Regulon: Aradu.9YL2F targets
Species: Arachis duranensis
Database: PlantRegMap
Method: promoter scan with the factor's binding motif, no further support

Genes with the motif in their promoter (526):
Aradu.UU57Q, Aradu.UB8LQ, Aradu.G2M5K, Aradu.0G9H8, Aradu.U4ZU0, Aradu.K17EL, Aradu.F5QPW, Aradu.NA9YP, Aradu.LD3SZ, Aradu.4KH6I, Aradu.6WC85, Aradu.D6G1G, Aradu.M3S97, Aradu.NRC6G, Aradu.I03LR, Aradu.IYP82, Aradu.UR751, Aradu.YJ46C, Aradu.87ANX, Aradu.UF3P6, Aradu.L9R8I, Aradu.CTW1R, Aradu.LH7N1, Aradu.7Y21L, Aradu.R1YCF,
Aradu.MAS03, Aradu.Q7U61, Aradu.G9G5G, Aradu.L3ISZ, Aradu.3H35A, Aradu.W34UE, Aradu.J4I8K, Aradu.Z9DZQ, Aradu.3Y7V6, Aradu.3GX35, Aradu.01TNR, Aradu.SGU0V, Aradu.UP0S8, Aradu.QU946, Aradu.0S6LE, Aradu.D1YZ0, Aradu.17JBY, Aradu.JBN5K, Aradu.URD4R, Aradu.366M2, Aradu.3EF6P, Aradu.F1B2T, Aradu.9GI1K, Aradu.HA4YC, Aradu.MA5U7,
Aradu.311TY, Aradu.L7WWU, Aradu.4HT0K, Aradu.FAP0S, Aradu.6D72R, Aradu.EN49C, Aradu.VLR60, Aradu.KZQ5M, Aradu.K3CEF, Aradu.Z8XIW, Aradu.714NZ, Aradu.NS576, Aradu.MVT4J, Aradu.039A1, Aradu.RW9W8, Aradu.7S45I, Aradu.83N8C, Aradu.DSN52, Aradu.559EQ, Aradu.V3MUV, Aradu.83I6G, Aradu.2J2S3, Aradu.Q0IZH, Aradu.ZCN8Z, Aradu.B5TNQ,
Aradu.9SS42, Aradu.J6HTG, Aradu.CA14N, Aradu.BZN6F, Aradu.7JR4N, Aradu.0V5C2, Aradu.ISX1D, Aradu.UM9AF, Aradu.L4EY2, Aradu.Q1VWH, Aradu.H1NA1, Aradu.C9I9A, Aradu.R159N, Aradu.MTE62, Aradu.3N07P, Aradu.YAN97, Aradu.CYW84, Aradu.BI22D, Aradu.54FFT, Aradu.U8ZNV, Aradu.08TAH, Aradu.PSJ98, Aradu.4R3LJ, Aradu.9AI6Q, Aradu.ER2FJ,
Aradu.VB6WV, Aradu.446JA, Aradu.KG1H9, Aradu.XC1GR, Aradu.75XZR, Aradu.9G0JT, Aradu.RA7PE, Aradu.FFA13, Aradu.RBT52, Aradu.VT45G, Aradu.C881Z, Aradu.NP2P2, Aradu.2E91C, Aradu.Y8WJI, Aradu.TGL7C, Aradu.GI3R2, Aradu.22G7E, Aradu.132XZ, Aradu.WX9M5, Aradu.NBY0S, Aradu.5FP7Y, Aradu.N6KSU, Aradu.R1S51, Aradu.KL8FZ, Aradu.X62Q9,
Aradu.XR1BF, Aradu.0Q3CR, Aradu.37H02, Aradu.QX6MG, Aradu.9093P, Aradu.404XL, Aradu.BWM82, Aradu.4XL4D, Aradu.D1NDC, Aradu.U9SCT, Aradu.I1533, Aradu.63HG2, Aradu.780AB, Aradu.8QI3B, Aradu.NXM6W, Aradu.Z94KU, Aradu.P5HLK, Aradu.E0NVE, Aradu.MZN6R, Aradu.BQ1HC, Aradu.R392I, Aradu.14DW0, Aradu.0GA7N, Aradu.4KD1L, Aradu.1AG6U,
Aradu.P39C1, Aradu.ZAK9S, Aradu.A02RY, Aradu.5B90X, Aradu.35GCX, Aradu.NSW78, Aradu.ZT9FV, Aradu.V1YHS, Aradu.595BH, Aradu.07384, Aradu.ZM868, Aradu.L251S, Aradu.ZY91A, Aradu.K3PFV, Aradu.Q9ATY, Aradu.EW582, Aradu.GS806, Aradu.4VH05, Aradu.U8RC7, Aradu.5Q1VY, Aradu.VX4M7, Aradu.L444P, Aradu.74USF, Aradu.8BP99, Aradu.V9FVQ,
Aradu.PY062, Aradu.8Z3KQ, Aradu.S4UH1, Aradu.WG98W, Aradu.9R3M6, Aradu.PCS1H, Aradu.RC03T, Aradu.C8MJB, Aradu.VY3C1, Aradu.8Z0DT, Aradu.V29E0, Aradu.PQ485, Aradu.45Q1G, Aradu.S39IQ, Aradu.RB04H, Aradu.P28BU, Aradu.SI0S1, Aradu.2B8XJ, Aradu.516WS, Aradu.BTC26, Aradu.MH9NW, Aradu.KPJ13, Aradu.I8BEP, Aradu.IMH3N, Aradu.0DC5J,
Aradu.8D42Y, Aradu.2BK8J, Aradu.FN6IF, Aradu.A5KPD, Aradu.F0X60, Aradu.GHE18, Aradu.7TB3V, Aradu.DQ5Z9, Aradu.ZI52D, Aradu.8FB72, Aradu.N8F6V, Aradu.B4JL3, Aradu.P2TGB, Aradu.V9VCU, Aradu.KHJ4B, Aradu.56SP3, Aradu.X7YUA, Aradu.CN3KR, Aradu.FNH9F, Aradu.QC4B0, Aradu.2LH1B, Aradu.2C8QX, Aradu.7KU2A, Aradu.T3D4F, Aradu.82LRT,
Aradu.AU9VU, Aradu.31BGP, Aradu.50CQJ, Aradu.U0LB0, Aradu.543MU, Aradu.K73MN, Aradu.F99EG, Aradu.61Y68, Aradu.XFR5L, Aradu.Y8SPF, Aradu.N214F, Aradu.6L7HR, Aradu.JP54B, Aradu.5E20L, Aradu.K5CZR, Aradu.ZD7QJ, Aradu.63RP0, Aradu.VE12K, Aradu.7H1SC, Aradu.03NM5, Aradu.EM87N, Aradu.V6U4I, Aradu.T1NFP, Aradu.2A1JH, Aradu.P4VGW,
Aradu.I4YNH, Aradu.AL22X, Aradu.SC3I7, Aradu.224D3, Aradu.QZD25, Aradu.JMV7E, Aradu.QT6LK, Aradu.592LJ, Aradu.Z4HJY, Aradu.R72MD, Aradu.TG6JS, Aradu.K3RPT, Aradu.5T28Z, Aradu.P8VXJ, Aradu.K4NTV, Aradu.CPH08, Aradu.JTA11, Aradu.EA94B, Aradu.J4K92, Aradu.15BWA, Aradu.CM8HC, Aradu.EAD0T, Aradu.I610X, Aradu.8VA5C, Aradu.9F1L9,
Aradu.EH11Z, Aradu.9S2ZL, Aradu.8ZJ17, Aradu.DS8WF, Aradu.V5ZRQ, Aradu.82Y0S, Aradu.QXP1C, Aradu.Y6LUX, Aradu.WYK0Z, Aradu.D5B5P, Aradu.G1B43, Aradu.Q60U2, Aradu.Q8UNU, Aradu.W7CVC, Aradu.FU6A6, Aradu.MI5GB, Aradu.GC3CE, Aradu.SSV2N, Aradu.3TT1Y, Aradu.49JIJ, Aradu.VS24X, Aradu.HW7MK, Aradu.ZYC9K, Aradu.Y4HIG, Aradu.6M72T,
Aradu.WP14Z, Aradu.PIT85, Aradu.KJ7MW, Aradu.B80WC, Aradu.C824H, Aradu.4KG1M, Aradu.TRR88, Aradu.CNU6V, Aradu.VB0PQ, Aradu.IZ0CE, Aradu.F7DPM, Aradu.N89H5, Aradu.BQ759, Aradu.3N53I, Aradu.D08CT, Aradu.52SQW, Aradu.DZR3W, Aradu.F2ZMT, Aradu.597SK, Aradu.K1BVP, Aradu.DHT3V, Aradu.DG1ZL, Aradu.1R2ZD, Aradu.A8KIV, Aradu.JRY2K,
Aradu.5L2EG, Aradu.1P9QZ, Aradu.33Q41, Aradu.V9NWM, Aradu.6L2YS, Aradu.JV8RS, Aradu.1BA4A, Aradu.D9ISK, Aradu.Q6DD2, Aradu.TL55R, Aradu.773M5, Aradu.G8T76, Aradu.A7GM3, Aradu.NE5BN, Aradu.G99GB, Aradu.TU52P, Aradu.U77H9, Aradu.H46EZ, Aradu.02CFW, Aradu.V87T3, Aradu.MA4LY, Aradu.R97B5, Aradu.YX5KQ, Aradu.BM69P, Aradu.C02C1,
Aradu.I1SW1, Aradu.FL4SL, Aradu.S4UJD, Aradu.7A2RF, Aradu.995X7, Aradu.WCG6B, Aradu.L2XCF, Aradu.X1IG8, Aradu.MTA5N, Aradu.2NW4N, Aradu.N9YSB, Aradu.YU7JM, Aradu.X6QN1, Aradu.560A1, Aradu.0X7IX, Aradu.RQ9JK, Aradu.A78TV, Aradu.GH2K1, Aradu.SCJ52, Aradu.13FCM, Aradu.U30JE, Aradu.XW8AZ, Aradu.D32JJ, Aradu.YWC0U, Aradu.BP7VP,
Aradu.01IYU, Aradu.G9DQQ, Aradu.HZ069, Aradu.UMP23, Aradu.J8XT5, Aradu.86RGG, Aradu.FZ1B7, Aradu.W7S34, Aradu.86EG6, Aradu.VXN08, Aradu.L1A74, Aradu.YGP8E, Aradu.03ZU2, Aradu.3T5V1, Aradu.X36Q4, Aradu.WJU1S, Aradu.32RQ0, Aradu.Q8Q73, Aradu.BZ27F, Aradu.D1ZWK, Aradu.W5C9S, Aradu.TJL9X, Aradu.KJ4N7, Aradu.06GIQ, Aradu.28JA4,
Aradu.M1GLN, Aradu.ZG4JR, Aradu.R90L7, Aradu.JQ7NV, Aradu.LC2AP, Aradu.P8YQY, Aradu.99AQ5, Aradu.3SL3S, Aradu.R2NTM, Aradu.S0RR4, Aradu.GLU13, Aradu.7433T, Aradu.Y3I8Z, Aradu.J3LGA, Aradu.E01TZ, Aradu.1C9UI, Aradu.H9ZJS, Aradu.5I3AZ, Aradu.3ZK92, Aradu.Q606U, Aradu.ZN6JM, Aradu.CLL9W, Aradu.50UH7, Aradu.J49L2, Aradu.88298,
Aradu.T9YFU, Aradu.BK8YY, Aradu.43GMM, Aradu.LJT36, Aradu.ZM6PA, Aradu.RYQ8I, Aradu.43ER3, Aradu.Z88QI, Aradu.XD1IH, Aradu.AZ96U, Aradu.V3AZX, Aradu.GQD5X, Aradu.0LB5P, Aradu.AP3A5, Aradu.A0Z5X, Aradu.X5Y05, Aradu.2KH9E, Aradu.7N2H0, Aradu.W5HLP, Aradu.DBJ1I, Aradu.U338T, Aradu.FMR9S, Aradu.I88HR, Aradu.73KAY, Aradu.26N74,
Aradu.J6DQU, Aradu.FP3UD, Aradu.5Q23Z, Aradu.3KF1I, Aradu.6C6CA, Aradu.NW6A6, Aradu.X5CSZ, Aradu.II5I9, Aradu.79SZB, Aradu.J4Q5C, Aradu.QLC73, Aradu.E4PH8, Aradu.5BC4Z, Aradu.FL3HF, Aradu.MW1NF, Aradu.R403Z, Aradu.8025N, Aradu.YAN6P, Aradu.GH0GI, Aradu.S9ZT8, Aradu.8GQ9X, Aradu.SA2KN, Aradu.VP0KA, Aradu.73YP0, Aradu.5K4CA,
Aradu.Z693C, Aradu.J4IUU, Aradu.XK4Z8, Aradu.QFD13, Aradu.UXN6T, Aradu.S6ATU, Aradu.ZQT6A, Aradu.YZ1UD, Aradu.M8S2L, Aradu.P4GQV, Aradu.LDI07, Aradu.PKD6Q, Aradu.YFQ3P, Aradu.1T8AF, Aradu.IW7Z9, Aradu.CA8XJ, Aradu.CXF8V, Aradu.WHM45, Aradu.6HT53, Aradu.VJ1BE, Aradu.L0FGB, Aradu.PK4JR, Aradu.YN1Y7, Aradu.CG9KF, Aradu.P2LIW,
Aradu.HHI57, Aradu.1JK1L, Aradu.020YT, Aradu.8QT8H, Aradu.LJ9SA, Aradu.H7GIV, Aradu.7V00N, Aradu.D039U, Aradu.HTX30, Aradu.K47A7, Aradu.X4TEU, Aradu.F2R8P, Aradu.KN5C0, Aradu.53LCI, Aradu.NDY9V, Aradu.Z2TGH, Aradu.U7SFR, Aradu.2X4SQ, Aradu.Y0AR8, Aradu.HQX9E, Aradu.LN5U5, Aradu.I957I, Aradu.4K3JJ, Aradu.C13LV, Aradu.A92BZ,
Aradu.7LI9G
